Pathway: Relaxin signaling pathway - Desmodus rotundus (common vampire bat)
KEGG pathway dro04926
Organism: Desmodus rotundus (common vampire bat) (Eukaryotes > Animals > Mammals > Chiroptera)
Genes are placed on KEGG's reference pathway by orthology. The organism may not use every step.
Class: Organismal Systems > Endocrine system

Human relaxin-2 ("relaxin"), originally identified as a peptidic hormone of pregnancy, is now known to exert a range of pleiotropic effects including vasodilatory, anti-fibrotic and angiogenic effects in both males and females. It belongs to the so-called relaxin peptide family which includes the insulin-like peptides INSL3 and INSL5, and relaxin-3 (H3) as well as relaxin. INSL3 has clearly defined specialist roles in male and female reproduction, relaxin-3 is primarily a neuropeptide involved in stress and metabolic control, and INSL5 is widely distributed particularly in the gastrointestinal tract. These members of relaxin peptide family exert such effects binding to different kinds of receptors, classified as relaxin family peptide (RXFP) receptors: RXFP1, RXFP2, RXFP3, and RXFP4. These G protein-coupled receptors predominantly bind relaxin, INSL3, relaxin-3, and INSL-5, respectively. RXFP1 activates a wide spectrum of signaling pathways to generate second messengers that include cAMP and nitric oxide, whereas RXFP2 activates a subset of these pathways. Both RXFP3 and RXFP4 inhibit cAMP production, and RXFP3 activate MAP kinases.

Interactions and regulation (reference wiring, genes placed by orthology):
  Key: -> activation, -| inhibition, => induced expression, =| repressed expression, --- binding, -+- dissociation, ..> indirect effect, -/- lost interaction, ... state change.
  RXFP1 --- GNAO1; GNAS/112303827 [GNAS]; GNAI1/GNAI2/GNAI3
  GNAO1 -| ADCY5
  GNAO1 --- GNB1 group (GNB1, GNB2, GNB3, GNB4, GNB5, GNG2, GNG3, GNG4, GNG5, GNG7, GNG8, GNG11, GNG14, GNG12, GNG13, GNGT1, GNGT2)
  ADCY5 -> 3',5'-Cyclic AMP
  3',5'-Cyclic AMP -> PRKACA/PRKACB
  PRKACA/PRKACB -> CREB1 group (CREB1, ATF2, ATF4, CREB3L2, CREB3L1, CREB3, CREB3L3, CREB3L4, CREB5, ATF6B); NFKBIA (phosphorylation)
  CREB1 group => VEGFA group (VEGFA, VEGFB, VEGFC, VEGFD)
  NFKBIA -+- NFKB1/RELA
  NFKB1/RELA => VEGFA group; NOS2; MMP2/MMP9
  GNB1 group -> PIK3CD group (PIK3CD, PIK3CA, PIK3CB, PIK3R2, PIK3R3, PIK3R1)
  PIK3CD group -> Phosphatidylinositol-3,4,5-trisphosphate
  PIK3CD group -> RAF1 (indirect effect)
  Phosphatidylinositol-3,4,5-trisphosphate -> AKT1/AKT3/AKT2; PRKCZ
  PRKCZ -> ADCY5 (indirect effect)
  AKT1/AKT3/AKT2 -> NOS3 (phosphorylation)
  NOS3 -> Nitric oxide
  Nitric oxide => MMP1; MMP9; MMP2; MMP13 (indirect effect)
  Nitric oxide -| SMAD2
  SMAD2 => ACTA2; COL1A1 group (COL1A1, COL1A2, COL3A1, COL4A5, COL4A6, COL4A3, COL4A4, COL4A2, COL4A1)
  RAF1 -> MAP2K1/MAP2K2 (phosphorylation)
  MAP2K1/MAP2K2 -> MAPK1/MAPK3 (phosphorylation)
  MAPK1/MAPK3 => VEGFA group; MMP2/MMP9; NOS1 (indirect effect)
  GNAS/112303827 [GNAS] -> ADCY5
  GNAS/112303827 [GNAS] --- GNB1 group
  GNAI1/GNAI2/GNAI3 --- GNB1 group
  MMP2 -> EDN1
  EDN1 -> EDNRB
  EDNRB --- GNAO1; GNAI1/GNAI2/GNAI3
  MMP9 -> EDN1
  NOS1 -> Nitric oxide
  NOS2 -> Nitric oxide
  TGFB1 -> the complex of TGFBR1 + TGFBR2
  the complex of TGFBR1 + TGFBR2 -> SMAD2
  INSL3 -> RXFP2
  RXFP2 --- GNAO1; GNAS/112303827 [GNAS]
  GNAO1 -| ADCY1 group (ADCY1, ADCY2, ADCY3, ADCY4, ADCY5, ADCY6, ADCY7, ADCY8, ADCY9)
  ADCY1 group -> 3',5'-Cyclic AMP
  GNAS/112303827 [GNAS] -> ADCY1 group
  RXFP3 --- GNAO1; GNAI1/GNAI2/GNAI3; ARRB2/ARRB1
  RXFP3 -> EGFR (indirect effect)
  GNB1 group -> PLCB4 group (PLCB4, PLCB1, PLCB2, PLCB3)
  PLCB4 group -> PRKCA (indirect effect)
  PRKCA -> NFKBIA (indirect effect)
  PRKCA -> MAP2K4/MAP2K7; HRAS group (HRAS, KRAS, NRAS, 112304041 [KRAS])
  HRAS group -> RAF1
  MAPK1/MAPK3 -> JUN/FOS
  MAP2K4/MAP2K7 -> MAPK14 group (MAPK14, MAPK13, MAPK12, MAPK11); MAPK9/MAPK8/MAPK10 (phosphorylation)
  MAPK9/MAPK8/MAPK10 -> JUN/FOS (phosphorylation)
  MAPK14 group -> JUN/FOS (phosphorylation)
  PIK3CD group -> SRC
  SRC -> SHC1 group (SHC1, SHC2, SHC3, SHC4)
  SHC1 group -> SOS1/SOS2
  SOS1/SOS2 -> HRAS group
  GNAI1/GNAI2/GNAI3 -| ADCY1 group
  EGFR -> GRB2
  GRB2 -> SHC1 group
  INSL5 -> RXFP4
  RXFP4 --- GNAO1; GNAI1/GNAI2/GNAI3; GNA15
  GNA15 -> PLCB4 group
  PLCB4 group -> D-myo-Inositol 1,4,5-trisphosphate; Diacylglycerol

Genes:
  PIK3CD (112299448): phosphatidylinositol 4,5-bisphosphate 3-kinase catalytic subunit delta isoform [K00922; EC 2.7.1.153]
  PIK3CA (112307667): phosphatidylinositol 4,5-bisphosphate 3-kinase catalytic subunit alpha isoform [K00922; EC 2.7.1.153]
  PIK3CB (112310002): phosphatidylinositol 4,5-bisphosphate 3-kinase catalytic subunit beta isoform isoform X1 [K00922; EC 2.7.1.153]
  MMP1 (112317543): interstitial collagenase [K01388; EC 3.4.24.7]
  MMP2 (112296673): 72 kDa type IV collagenase [K01398; EC 3.4.24.24]
  MMP9 (112304108): matrix metalloproteinase-9 [K01403; EC 3.4.24.35]
  NFKB1 (112317867): nuclear factor NF-kappa-B p105 subunit isoform X1 [K02580]
  PIK3R2 (112305224): phosphatidylinositol 3-kinase regulatory subunit beta [K02649]
  PIK3R3 (112314466): phosphoinositide-3-kinase regulatory subunit alpha/beta/delta [K02649]
  PIK3R1 (112321016): phosphatidylinositol 3-kinase regulatory subunit alpha isoform X1 [K02649]
  PRKCA (112316515): protein kinase C alpha type [K02677; EC 2.7.11.13]
  HRAS (112317099): GTPase HRas isoform X1 [K02833]
  SOS1 (112297971): son of sevenless homolog 1 isoform X1 [K03099]
  SOS2 (112310995): son of sevenless homolog 2 [K03099]
  EDNRB (112310821): endothelin receptor type B [K04198]
  RXFP1 (112312517): relaxin receptor 1 [K04306]
  RXFP2 (112323206): relaxin receptor 2 isoform X1 [K04307]
  PRKACA (112301523): cAMP-dependent protein kinase catalytic subunit alpha [K04345; EC 2.7.11.11]
  PRKACB (112309395): cAMP-dependent protein kinase catalytic subunit beta [K04345; EC 2.7.11.11]
  GNG14 (112301587): LOW QUALITY PROTEIN: putative guanine nucleotide-binding protein G(I)/G(S)/G(O) subunit gamma-14 [K04347]
  GNG12 (112309207): guanine nucleotide-binding protein G(I)/G(S)/G(O) subunit gamma-12 [K04347]
  EGFR (112306912): epidermal growth factor receptor [K04361; EC 2.7.10.1]
  GRB2 (112298645): growth factor receptor-bound protein 2 [K04364]
  RAF1 (112301126): RAF proto-oncogene serine/threonine-protein kinase isoform X1 [K04366; EC 2.7.11.1]
  MAP2K1 (112311345): dual specificity mitogen-activated protein kinase kinase 1 [K04368; EC 2.7.12.2]
  MAP2K2 (112312483): dual specificity mitogen-activated protein kinase kinase 2 [K04369; EC 2.7.12.2]
  MAPK1 (112301746): mitogen-activated protein kinase 1 [K04371; EC 2.7.11.24]
  MAPK3 (112304801): mitogen-activated protein kinase 3 [K04371; EC 2.7.11.24]
  ATF4 (112321682): cyclic AMP-dependent transcription factor ATF-4 [K04374]
  FOS (112311412): proto-oncogene c-Fos [K04379]
  TGFBR2 (112309970): TGF-beta receptor type-2 [K04388; EC 2.7.11.30]
  MAP2K4 (112308830): dual specificity mitogen-activated protein kinase kinase 4 [K04430; EC 2.7.12.2]
  MAP2K7 (112305131): dual specificity mitogen-activated protein kinase kinase 7 isoform X1 [K04431; EC 2.7.12.2]
  ARRB2 (112308595): beta-arrestin-2 isoform X1 [K04439]
  ARRB1 (112315831): beta-arrestin-1 [K04439]
  MAPK9 (112296379): mitogen-activated protein kinase 9 isoform X1 [K04440; EC 2.7.11.24]
  MAPK8 (112305558): mitogen-activated protein kinase 8 isoform X1 [K04440; EC 2.7.11.24]
  MAPK10 (112317841): mitogen-activated protein kinase 10 isoform X1 [K04440; EC 2.7.11.24]
  MAPK14 (112302047): mitogen-activated protein kinase 14 isoform X1 [K04441; EC 2.7.11.24]
  MAPK13 (112302140): mitogen-activated protein kinase 13 [K04441; EC 2.7.11.24]
  MAPK12 (112321896): mitogen-activated protein kinase 12 [K04441; EC 2.7.11.24]
  MAPK11 (112322057): mitogen-activated protein kinase 11-like [K04441; EC 2.7.11.24]
  JUN (112314642): LOW QUALITY PROTEIN: transcription factor AP-1 [K04448]
  ATF2 (112305718): cyclic AMP-dependent transcription factor ATF-2 isoform X1 [K04450]
  AKT1 (112311458): RAC-alpha serine/threonine-protein kinase isoform X1 [K04456; EC 2.7.11.1]
  AKT3 (112318919): RAC-gamma serine/threonine-protein kinase [K04456; EC 2.7.11.1]
  AKT2 (112320130): RAC-beta serine/threonine-protein kinase [K04456; EC 2.7.11.1]
  SMAD2 (112322688): mothers against decapentaplegic homolog 2 isoform X1 [K04500]
  GNAO1 (112296672): guanine nucleotide-binding protein G(o) subunit alpha isoform X1 [K04534]
  GNB1 (112299038): guanine nucleotide-binding protein G(I)/G(S)/G(T) subunit beta-1 isoform X1 [K04536]
  GNB2 (112314848): guanine nucleotide-binding protein G(I)/G(S)/G(T) subunit beta-2 [K04537]
  GNB4 (112307690): guanine nucleotide-binding protein subunit beta-4 [K04538]
  GNB5 (112311263): guanine nucleotide-binding protein subunit beta-5 isoform X1 [K04539]
  GNG3 (112317210): guanine nucleotide-binding protein G(I)/G(S)/G(O) subunit gamma-3 [K04540]
  GNG4 (112306067): guanine nucleotide-binding protein G(I)/G(S)/G(O) subunit gamma-4 [K04541]
  GNG5 (112309348): guanine nucleotide-binding protein G(I)/G(S)/G(O) subunit gamma-5 [K04542]
  GNG7 (112312610): guanine nucleotide-binding protein G(I)/G(S)/G(O) subunit gamma-7 [K04543]
  GNG8 (112312956): guanine nucleotide-binding protein G(I)/G(S)/G(O) subunit gamma-8 [K04544]
  GNG11 (112319855): guanine nucleotide-binding protein G(I)/G(S)/G(O) subunit gamma-11 [K04546]
  GNG13 (112298501): guanine nucleotide-binding protein G(I)/G(S)/G(O) subunit gamma-13 [K04547]
  GNGT1 (112319891): guanine nucleotide-binding protein G(T) subunit gamma-T1 [K04548]
  GNGT2 (112316579): guanine nucleotide-binding protein G(I)/G(S)/G(O) subunit gamma-T2 [K04549]
  GNAI1 (112303430): guanine nucleotide-binding protein G(i) subunit alpha-1 [K04630]
  GNAI2 (112309828): guanine nucleotide-binding protein G(i) subunit alpha-2 [K04630]
  GNAI3 (112313520): guanine nucleotide-binding protein G(k) subunit alpha [K04630]
  GNAS (112303826): guanine nucleotide-binding protein G(s) subunit alpha isoforms XLas isoform X1 [K04632]
  112303827: neuroendocrine secretory protein 55-like [K04632]
  GNA15 (112312459): guanine nucleotide-binding protein subunit alpha-15 isoform X1 [K04637]
  TGFBR1 (112304528): TGF-beta receptor type-1 [K04674; EC 2.7.11.30]
  NFKBIA (112296519): NF-kappa-B inhibitor alpha [K04734]
  RELA (112317202): transcription factor p65 [K04735]
  VEGFA (112302143): vascular endothelial growth factor A isoform X1 [K05448]
  VEGFC (112306665): vascular endothelial growth factor C [K05449]
  VEGFD (112313412): vascular endothelial growth factor D [K05449]
  SRC (112303920): proto-oncogene tyrosine-protein kinase Src [K05704; EC 2.7.10.2]
  PLCB4 (112304122): 1-phosphatidylinositol 4,5-bisphosphate phosphodiesterase beta-4 isoform X1 [K05858; EC 3.1.4.11]
  PLCB1 (112304255): 1-phosphatidylinositol 4,5-bisphosphate phosphodiesterase beta-1 isoform X1 [K05858; EC 3.1.4.11]
  PLCB2 (112311437): 1-phosphatidylinositol 4,5-bisphosphate phosphodiesterase beta-2 isoform X1 [K05858; EC 3.1.4.11]
  PLCB3 (112317151): 1-phosphatidylinositol 4,5-bisphosphate phosphodiesterase beta-3 [K05858; EC 3.1.4.11]
  CREB1 (112307981): cyclic AMP-responsive element-binding protein 1 isoform X1 [K05870]
  COL1A1 (112316389): collagen alpha-1(I) chain [K06236]
  COL1A2 (112319841): collagen alpha-2(I) chain [K06236]
  COL4A5 (112296845): collagen alpha-5(IV) chain [K06237]
  COL4A6 (112296867): LOW QUALITY PROTEIN: collagen alpha-6(IV) chain [K06237]
  COL4A3 (112307731): collagen alpha-3(IV) chain [K06237]
  COL4A4 (112307910): collagen alpha-4(IV) chain [K06237]
  COL4A2 (112321420): collagen alpha-2(IV) chain [K06237]
  COL4A1 (112321451): collagen alpha-1(IV) chain [K06237]
  SHC1 (112316734): LOW QUALITY PROTEIN: SHC-transforming protein 1 [K06279]
  GNB3 (112321762): guanine nucleotide-binding protein G(I)/G(S)/G(T) subunit beta-3 isoform X1 [K07825]
  GNG2 (112311848): guanine nucleotide-binding protein G(I)/G(S)/G(O) subunit gamma-2 [K07826]
  112304041: GTPase KRas [K07827]
  KRAS (112318275): LOW QUALITY PROTEIN: GTPase KRas [K07827]
  NRAS (112313707): GTPase NRas [K07828]
  MMP13 (112317542): collagenase 3 [K07994; EC 3.4.24.-]
  ADCY1 (112306844): adenylate cyclase type 1 [K08041; EC 4.6.1.1]
  ADCY2 (112321008): adenylate cyclase type 2 [K08042; EC 4.6.1.1]
  ADCY3 (112297750): adenylate cyclase type 3 [K08043; EC 4.6.1.1]
  ADCY4 (112300586): adenylate cyclase type 4 [K08044; EC 4.6.1.1]
  ADCY5 (112320488): adenylate cyclase type 5 [K08045; EC 4.6.1.1]
  ADCY6 (112318673): adenylate cyclase type 6 isoform X1 [K08046; EC 4.6.1.1]
  ADCY7 (112296774): adenylate cyclase type 7 [K08047; EC 4.6.1.1]
  ADCY8 (112315487): adenylate cyclase type 8 isoform X1 [K08048; EC 4.6.1.1]
  ADCY9 (112298360): adenylate cyclase type 9 [K08049; EC 4.6.1.1]
  RXFP3 (112320971): LOW QUALITY PROTEIN: relaxin-3 receptor 1 [K08397]
  RXFP4 (112316091): LOW QUALITY PROTEIN: relaxin-3 receptor 2 [K08398]
  CREB5 (112306927): cyclic AMP-responsive element-binding protein 5 isoform X1 [K09047]
  CREB3L2 (112299769): cyclic AMP-responsive element-binding protein 3-like protein 2 isoform X1 [K09048]
  CREB3L1 (112303463): cyclic AMP-responsive element-binding protein 3-like protein 1 isoform X1 [K09048]
  CREB3 (112304550): cyclic AMP-responsive element-binding protein 3 isoform X1 [K09048]
  CREB3L3 (112312688): cyclic AMP-responsive element-binding protein 3-like protein 3 isoform X1 [K09048]
  CREB3L4 (112316383): cyclic AMP-responsive element-binding protein 3-like protein 4 isoform X1 [K09048]
  ATF6B (112302085): cyclic AMP-dependent transcription factor ATF-6 beta isoform X1 [K09049]
  ACTA2 (112307333): actin, aortic smooth muscle [K12313]
  NOS1 (112310614): nitric oxide synthase, brain isoform X1 [K13240; EC 1.14.13.39]
  NOS2 (112308600): nitric oxide synthase, inducible [K13241; EC 1.14.13.39]
  NOS3 (112308288): nitric oxide synthase, endothelial isoform X1 [K13242; EC 1.14.13.39]
  TGFB1 (112320009): transforming growth factor beta-1 [K13375]
  EDN1 (112309401): endothelin-1 isoform X1 [K16366]
  VEGFB (112317384): vascular endothelial growth factor B [K16858]
  SHC2 (112312297): SHC-transforming protein 2 [K17447]
  SHC3 (112307260): SHC-transforming protein 3 [K17448]
  SHC4 (112311774): SHC-transforming protein 4 [K17449]
  PRKCZ (112299039): protein kinase C zeta type [K18952; EC 2.7.11.13]
  COL3A1 (112307967): collagen alpha-1(III) chain [K19720]
  INSL3 (112304959): insulin-like 3 [K21999]
  INSL5 (112309184): LOW QUALITY PROTEIN: insulin-like peptide INSL5 [K22001]
